Pyridoxal 5'-phosphate salvage in Onchocerca ochengi

Class: Cofactor metabolism. Proteins placed by automatic annotation (unreviewed entries).

Sub-pathway: pyridoxal 5'-phosphate from pyridoxal
Step 1 of 1: pyridoxal kinase (EC 2.7.1.35). Genes: NOO_LOCUS2792 (A0A182E476)
  pyridoxal + ATP = pyridoxal 5'-phosphate + ADP + H(+) [RHEA:10224]
  pyridoxamine + ATP = pyridoxamine 5'-phosphate + ADP + H(+) [RHEA:25104]
  pyridoxine + ATP = pyridoxine 5'-phosphate + ADP + H(+) [RHEA:25108]

Not placed at a step:
Other members. Genes: NOO_LOCUS9968 (A0A182EPB1)
